Glycerol degradation via glycerol kinase pathway in Terriglobus saanensis SP1PR4

Class: Polyol metabolism. Proteins placed by automatic annotation (unreviewed entries).

Sub-pathway: sn-glycerol 3-phosphate from glycerol
Step 1 of 1: glycerol kinase (EC 2.7.1.30). Genes: glpK (AciPR4_3906, E8V2V8)
  glycerol + ATP = sn-glycerol 3-phosphate + ADP + H(+) [RHEA:21644]
